One subsystem of ecModel_batch_improved (Yeast-Species-GEMs, ec_Naumovozyma_castellii_GEM), a genome-scale metabolic model of Naumovozyma castellii: 15 reactions and 10 genes.

1. 5-methyltetrahydropteroyltriglutamate-homocysteine S-methyltransferase, EC 2.1.1.14
   5-methyltetrahydropteroyltri-L-glutamic acid + L-homocysteine => L-methionine + tetrahydropteroyltri-L-glutamic acid  (cytoplasm)
   Genes: G0V939_NAUCC

2. methionyl-tRNA synthetase, EC 6.1.1.10
   ATP + L-methionine + tRNA(Met) => AMP + diphosphate + Met-tRNA(Met)  (cytoplasm)
   Genes: G0VGT4_NAUCC

3. methionine synthase, EC 2.1.1.14
   5-methyltetrahydrofolate + L-homocysteine => H+ + L-methionine + THF  (cytoplasm)
   Genes: G0V939_NAUCC

4. methionyl-tRNA synthetase, EC 6.1.1.10
   ATP + L-methionine + tRNA(Met) => AMP + diphosphate + Met-tRNA(Met)  (mitochondrion)
   Genes: G0V708_NAUCC

5. sulfate adenylyltransferase (No1)
   ATP + H+ + sulphate + 0.00018643 prot_G0VDX4 => 5'-adenylyl sulfate + diphosphate  (cytoplasm)
   Genes: G0VDX4_NAUCC

6. thioredoxin reductase (NADPH) (arm)
   H+ + NADPH + TRX1 disulphide => pmet_r_1038  (cytoplasm)
   Genes: (G0VJ29_NAUCC and G0V745_NAUCC) or (G0VJ29_NAUCC and G0V745_NAUCC) or G0VJ29_NAUCC or G0VJ29_NAUCC

7. thioredoxin reductase (NADPH) (No1)
   8.3417e-06 prot_G0V745 + pmet_r_1038 + 8.3417e-06 prot_G0VJ29 => NADP(+) + TRX1  (cytoplasm)
   Genes: G0VJ29_NAUCC and G0V745_NAUCC

8. thioredoxin reductase (NADPH) (No2)
   pmet_r_1038 + 8.3417e-06 prot_G0VJ29 => NADP(+) + TRX1  (cytoplasm)
   Genes: G0VJ29_NAUCC and G0V745_NAUCC

9. thioredoxin reductase (NADPH) (arm)
   H+ + NADPH + TRX1 disulphide => pmet_r_1039  (mitochondrion)
   Genes: (G0VER9_NAUCC and G0VJ29_NAUCC) or (G0VER9_NAUCC and G0VCH6_NAUCC) or (G0VER9_NAUCC and G0VJ29_NAUCC)

10. thioredoxin reductase (NADPH) (No1)
   8.3417e-06 prot_G0VJ29 [cytoplasm] + pmet_r_1039 [mitochondrion] + 8.3417e-06 prot_G0VER9 [cytoplasm] => NADP(+) [mitochondrion] + TRX1 [mitochondrion]
   Genes: G0VER9_NAUCC and G0VJ29_NAUCC

11. thioredoxin reductase (NADPH) (No2)
   3.0864e-07 prot_G0VCH6 [cytoplasm] + pmet_r_1039 [mitochondrion] + 3.0864e-07 prot_G0VER9 [cytoplasm] => NADP(+) [mitochondrion] + TRX1 [mitochondrion]
   Genes: G0VER9_NAUCC and G0VCH6_NAUCC

12. cystathionine g-lyase, EC 4.4.1.1
   H2O + L-cystathionine => 2-oxobutanoate + ammonium + L-cysteine  (cytoplasm)
   Genes: G0VGL5_NAUCC

13. cystathionine gamma-synthase, EC 2.5.1.48
   L-cysteine + O-acetyl-L-homoserine => acetate + H+ + L-cystathionine  (cytoplasm)
   Genes: G0V6U0_NAUCC

14. O-succinylhomoserine lyase (L-cysteine) (reversible), EC 4.4.1.1
   H+ + L-cystathionine + succinate => L-cysteine + O-succinyl-L-homoserine  (cytoplasm)
   Genes: G0V6U0_NAUCC or G0VGL5_NAUCC

15. O-succinylhomoserine lyase (L-cysteine), EC 4.4.1.1
   L-cysteine + O-succinyl-L-homoserine => H+ + L-cystathionine + succinate  (cytoplasm)
   Genes: G0V6U0_NAUCC or G0VGL5_NAUCC

Genes: G0V939_NAUCC, G0VGL5_NAUCC, G0V6U0_NAUCC, G0VGT4_NAUCC, G0V708_NAUCC, G0VDX4_NAUCC, G0VJ29_NAUCC, G0V745_NAUCC, G0VER9_NAUCC, G0VCH6_NAUCC

Subsystem: Selenocompound metabolism